Mycobactin biosynthesis in Saccharopolyspora spinosa

Class: Siderophore biosynthesis. Proteins placed by automatic annotation (unreviewed entries).

Other members. Genes: A8926_2382 (A0A2N3XVL8)
